Protoheme biosynthesis in Priestia filamentosa

Class: Porphyrin-containing compound metabolism. Proteins placed by automatic annotation (unreviewed entries).

Member: coproporphyrinogen III oxidase (coproporphyrin-forming) (EC 1.3.3.15). Genes: BEH_09045 (A0A1X7DZT0), BEH_03525 (A0A1X7FHD8)
  coproporphyrinogen III + 3 O2 = coproporphyrin III + 3 H2O2 [RHEA:43436]
Member: coproporphyrin ferrochelatase (EC 4.99.1.9). Genes: cpfC (BEH_03520, A0A0H4KEP0)
  Fe-coproporphyrin III + 2 H(+) = coproporphyrin III + Fe(2+) [RHEA:49572]
